FAD biosynthesis in Qipengyuania algicida

Class: Cofactor biosynthesis. Proteins placed by automatic annotation (unreviewed entries).

Sub-pathway: FAD from FMN
Step 1 of 1: FAD synthase (EC 2.7.7.2); riboflavin kinase (EC 2.7.1.26). Genes: GRI58_03705 (A0A845AH85)
  FMN + ATP + H(+) = FAD + diphosphate [RHEA:17237]
  riboflavin + ATP = FMN + ADP + H(+) [RHEA:14357]
